L-arginine biosynthesis in Rattus norvegicus

Class: Amino-acid biosynthesis. Proteins placed by automatic annotation (unreviewed entries).

Sub-pathway: L-arginine from L-ornithine and carbamoyl phosphate
Step 2 of 3: argininosuccinate synthase (EC 6.3.4.5). Genes: Ass1 (A0A8L2Q5M6)
  L-citrulline + L-aspartate + ATP = 2-(N(omega)-L-arginino)succinate + AMP + diphosphate + H(+) [RHEA:10932]
Step 3 of 3: argininosuccinate lyase (EC 4.3.2.1). Genes: Asl (A6J0N5)
  2-(N(omega)-L-arginino)succinate = fumarate + L-arginine [RHEA:24020]

Not placed at a step:
Other members. Genes: Nags (D4A904)
